Organism: Corynebacterium incognitum. Proteins placed by automatic annotation (unreviewed entries).

Sub-pathway: 7,8-dihydroneopterin triphosphate from GTP
Step 1 of 1: GTP cyclohydrolase I (EC 3.5.4.16). Genes: folE (H0194_04085, A0A7G7CRF5)
  GTP + H2O = 7,8-dihydroneopterin 3'-triphosphate + formate + H(+) [RHEA:17473]

Pathway: 7,8-dihydroneopterin triphosphate biosynthesis (cofactor biosynthesis) in Corynebacterium incognitum.
